A KEGG organism pathway
Organism: Jejuibacter calystegiae (Prokaryotes > Bacteria > Enterobacteria > Jejuibacter)
Genes are placed on KEGG's reference pathway by orthology. The organism may not use every step.

## Reactions
* 3,4-Dihydroxybenzoate => 3-Carboxy-cis,cis-muconate. 3,4-Dihydroxybenzoate + Oxygen <=> 3-Carboxy-cis,cis-muconate (R01631, EC 1.13.11.3). Catalysed by protocatechuate 3,4-dioxygenase, alpha subunit: pcaG (FEM41_18315); protocatechuate 3,4-dioxygenase, beta subunit: pcaH (FEM41_18310).
* Salicylate => Catechol. Salicylate + Oxygen + NADH + H+ <=> Catechol + CO2 + NAD+ + H2O (R00818, EC 1.14.13.1). Catalysed by salicylate hydroxylase: salA (FEM41_17505).
* 1-Hydroxy-2-naphthoate <=> Naphthalene-1,2-diol. 1-Hydroxy-2-naphthoate + NADH + H+ + Oxygen <=> Naphthalene-1,2-diol + CO2 + NAD+ + H2O (R05632, EC 1.14.13.1). Catalysed by salicylate hydroxylase: salA.

This pathway is Polycyclic aromatic hydrocarbon degradation - Jejuibacter calystegiae.
KEGG pathway izh00624
Class: Metabolism > Xenobiotics biodegradation and metabolism
